Carbohydrate-active enzymes of one genome, by CAZy family (locus or protein name [GenBank protein]).
Glycoside Hydrolases (GH) in 18 proteins; GlycosylTransferases (GT) in 22 proteins; Polysaccharide Lyases (PL) in 1 proteins; Carbohydrate Esterases (CE) in 2 proteins; Carbohydrate-Binding Modules (CBM) in 6 proteins

GH1 (2): NCTC13140_02365 (LacG) [SQE89117.1]; NCTC13140_00237 (BglA) [SQE86979.1]
GH13 (2): NCTC13140_00434 (TreA) [SQE87311.1]; NCTC13140_01547 (MalA) [SQE88330.1]
GH23 (1): NCTC13140_02078 (IaP) [SQE88850.1]
GH32 (1): NCTC13140_02202 (ScrB) [SQE88971.1]
GH73 (8): NCTC13140_01966 (Atl_4) [SQE88738.1]; NCTC13140_00383 [SQE87261.1]; NCTC13140_01251 (Atl_3) [SQE88046.1]; NCTC13140_01096 (Atl_2) [SQE87934.1]; NCTC13140_02478 (Atl_5) [SQE89228.1]; NCTC13140_01633 [SQE88413.1]; NCTC13140_00960 (Atl_1) [SQE87799.1]; NCTC13140_02821 [SQE89564.1]
GH170 (1): NCTC13140_00167 [SQE86830.1]
GHnc (3): NCTC13140_02748 (IsaA) [SQE89491.1]; NCTC13140_02261 (SceD) [SQE89024.1]; NCTC13140_02125 (Yqbo_3) [SQE88895.1]
GT2 (5): NCTC13140_00634 (TagX) [SQE87485.1]; NCTC13140_02742 (CrtQ) [SQE89485.1]; NCTC13140_02843 (IcaA) [SQE89586.1]; NCTC13140_00699 (YfdH) [SQE87549.1]; NCTC13140_00229 [SQE86957.1]
GT4 (8): NCTC13140_00943 (Tage_3) [SQE87782.1]; NCTC13140_00548 (Tage_1) [SQE87401.1]; NCTC13140_00104 (Pimb_1) [SQE86749.1]; NCTC13140_00138 (CapL) [SQE86801.1]; NCTC13140_00135 (CapI) [SQE86798.1]; NCTC13140_00549 (Tage_2) [SQE87402.1]; NCTC13140_01598 (Pimb_2) [SQE88380.1]; NCTC13140_02825 (GftA) [SQE89568.1]
GT8 (1): NCTC13140_02824 [SQE89567.1]
GT26 (1): NCTC13140_00630 (TagA) [SQE87481.1]
GT28 (2): NCTC13140_00921 (UgtP) [SQE87764.1]; NCTC13140_01654 (MurG) [SQE88434.1]
GT51 (3): NCTC13140_01606 (PonA) [SQE88388.1]; NCTC13140_01300 (SgtA) [SQE88092.1]; NCTC13140_01106 (MgT) [SQE87944.1]
GT119 (2): NCTC13140_01020 (Ftsw_1) [SQE87858.1]; NCTC13140_02249 (Ftsw_2) [SQE89013.1]
PL8 (1): NCTC13140_02378 (HysA) [SQE89130.1]
CE4 (1): NCTC13140_02845 (IcaB) [SQE89588.1]
CE9 (1): NCTC13140_00696 (NagA) [SQE87546.1]
CBM50 (4): NCTC13140_00085 (SpA) [SQE86708.1]; NCTC13140_01576 (EbpS) [SQE88358.1]; NCTC13140_01835 (XlyA) [SQE88610.1]; NCTC13140_00750 (LysM) [SQE87600.1]
CBM50+CBM50 (1): NCTC13140_00660 (SsaA) [SQE87510.1]
CBM50+CBM50+CBM50 (1): NCTC13140_00423 (AmiD) [SQE87301.1]

This is Staphylococcus aureus NCTC13140.